Organism: Oryza sativa Japonica Group
Source: MapMan bin assignment (MapMan store resource 541)

Genes assigned to this bin (2):
- LOC9268265 (protein HESO1)
- LOC4327467 (protein HESO1)

MapMan bin: RNA processing > mRNA silencing > miRNA pathway > miRNA degradation > uridylyltransferase (HESO1)
Identifier: 16.5.2.3.1
Parent bin: RNA processing > mRNA silencing > miRNA pathway > miRNA degradation
